Nutrient uptake > nitrogen assimilation > aspartate aminotransferase
Oropetium thomaeum, MapMan bin assignment (PLAZA 5.0)

Identifier: 25.1.6
Parent bin: Nutrient uptake > nitrogen assimilation

Genes assigned to this bin (4):
Ot_Chr1_g04514 Ot_Chr1_gn31241 Ot_Chr2_g17678 Ot_Chr3_g12587
